Amino acid metabolism > biosynthesis > aspartate family > aspartate-derived amino acids > isoleucine > acetolactate synthase complex
Oryza sativa ssp. japonica, MapMan bin assignment (PLAZA 5.0)

Identifier: 4.1.2.2.8.3
Parent bin: Amino acid metabolism > biosynthesis > aspartate family > aspartate-derived amino acids > isoleucine
Child terms with annotated genes: Amino acid metabolism > biosynthesis > aspartate family > aspartate-derived amino acids > isoleucine > acetolactate synthase complex > catalytic subunit (2); Amino acid metabolism > biosynthesis > aspartate family > aspartate-derived amino acids > isoleucine > acetolactate synthase complex > regulatory subunit (4)

Amino acid metabolism > biosynthesis > aspartate family > aspartate-derived amino acids > isoleucine > acetolactate synthase complex > catalytic subunit (2):
- LOC4335672 (probable acetolactate synthase 2, chloroplastic)
- LOC4329450 (acetolactate synthase 1, chloroplastic-like)

Amino acid metabolism > biosynthesis > aspartate family > aspartate-derived amino acids > isoleucine > acetolactate synthase complex > regulatory subunit (4):
- LOC4329938 (acetolactate synthase small subunit 1, chloroplastic)
- LOC4350218 (acetolactate synthase small subunit 1, chloroplastic)
- Os02g0608600
- Os11g0256050
